(R)-pantothenate biosynthesis in Moraxella caviae

Class: Cofactor biosynthesis. Proteins placed by automatic annotation (unreviewed entries).

Sub-pathway: (R)-pantoate from 3-methyl-2-oxobutanoate
Step 1 of 2: 3-methyl-2-oxobutanoate hydroxymethyltransferase (EC 2.1.2.11). Genes: panB (B0181_01925, A0A1T0A9G4)
  (6R)-5,10-methylene-5,6,7,8-tetrahydrofolate + 3-methyl-2-oxobutanoate + H2O = 2-dehydropantoate + (6S)-5,6,7,8-tetrahydrofolate [RHEA:11824]

Sub-pathway: (R)-pantothenate from (R)-pantoate and beta-alanine
Step 1 of 1: pantoate--beta-alanine ligase (AMP-forming) (EC 6.3.2.1). Genes: panC (B0181_01920, A0A1T0A9F6)
  (R)-pantoate + beta-alanine + ATP = (R)-pantothenate + AMP + diphosphate + H(+) [RHEA:10912]
